Selenocysteinyl-tRNA(Sec) biosynthesis in Methanocella conradii HZ254

Class: Aminoacyl-tRNA biosynthesis. Proteins placed by automatic annotation (unreviewed entries).

Sub-pathway: L-seryl-tRNA(Sec) from L-serine and tRNA(Sec)
Step 1 of 1: serine--tRNA ligase (EC 6.1.1.11). Genes: serS (Mtc_2365, H8I504)
  tRNA(Sec) + L-serine + ATP = L-seryl-tRNA(Sec) + AMP + diphosphate + H(+) [RHEA:42580]
  tRNA(Ser) + L-serine + ATP = L-seryl-tRNA(Ser) + AMP + diphosphate + H(+) [RHEA:12292]
